Organism: Kineococcus rhizosphaerae. Proteins placed by automatic annotation (unreviewed entries).

Sub-pathway: 7,8-dihydroneopterin triphosphate from GTP
Step 1 of 1: GTP cyclohydrolase I (EC 3.5.4.16). Genes: folE (CLV37_104255, A0A2T0R5K2)
  GTP + H2O = 7,8-dihydroneopterin 3'-triphosphate + formate + H(+) [RHEA:17473]

Pathway: 7,8-dihydroneopterin triphosphate biosynthesis (cofactor biosynthesis) in Kineococcus rhizosphaerae.
